Steroid hormone precursor biosynthesis
Organism: Bos taurus. WikiPathways WP5277.
This pathway was inferred from Homo sapiens pathway WP5277.gpml (WP5277_r128533) with a 84.0% conversion rate.
Classified as: cholesterol metabolic pathway; C21-steroid hormone biosynthetic pathway; steroid hormone biosynthetic pathway; lipid metabolic pathway; steroid biosynthetic pathway; classic metabolic pathway

Biosynthesis of steroid hormone precursors. The enzymes responsible for this process are mainly cytochrome P450 (Cyps), hydroxysteroid dehydrogenases (HSDs), and steroid reductases, converting cholesterol to several classes of steroid hormones such as glucocorticoids, mineralocorticoids, progestins, androgens, and estrogens. these reactions take place in various organs, e.g. adrenal gland, testis, ovary, brain, placenta, and adipose tissue [PMID:16807284].

The pathway knowledge depicted in this model stems from William Griffths.

Metabolic reactions currently without a Rhea ID have been added in bold to the pathway model.

Steps of the pathway (the order is not curated; it follows the arrows of the diagram):
1. Cholesterol => 22R-Hydroxycholesterol (catalysed by CYP11A1; Rhea 34336; EC:1.14.15.6)
2. 22R-Hydroxycholesterol => 20R,22R-dihydroxycholesterol (catalysed by CYP11A1; Rhea 34340; EC:1.14.15.6)
3. 20R,22R-dihydroxycholesterol => Pregnenolone (catalysed by CYP11A1; Rhea 34344; EC:1.14.15.6)
4. Pregnenolone => Pregnenediol
5. Pregnenolone => Isoprogesterone (catalysed by HSD3B1; Rhea 43925)
6. Pregnenolone => 17alpha-hydroxypregnenolone (catalysed by CYP17A1; Rhea 50237; EC 1.14.14.19)
7. Isoprogesterone => Progesterone (catalysed by HSD3B1; Rhea 43929)
8. Progesterone => 5beta-pregnane-3,20-dione (catalysed by AKR1D1; Rhea 46661; EC:1.3.1.3; PMID 21255593)
9. Progesterone => 5alpha-pregnane-3,20-dione (catalysed by (SRD5A1, SRD5A2); Rhea 21954; EC: 1.3.1.22)
10. Progesterone => 20alpha-Hydroxyprogesterone (catalysed by AKR1C1; Rhea 42114)
11. Progesterone => 11-deoxycorticosterone (catalysed by CYP21 (CYP21A2); Rhea 50305; EC:1.14.14.16)
12. Progesterone => 17alpha-hydroxyprogesterone (catalysed by CYP17A1; Rhea 46309; EC 1.14.14.19)
13. 5beta-pregnane-3,20-dione => 3alpha-hydroxy-5beta-pregnan-20-one (catalysed by AKR1C1; Rhea 69018)
14. 3alpha-hydroxy-5beta-pregnan-20-one => Pregnanediol
15. Pregnanediol => Pregnanediol-3-glucuronide
16. 5alpha-pregnane-3,20-dione => Allopregnanolone (catalysed by AKR1C1; Rhea 41982)
17. 11-deoxycorticosterone -> [Mineralocorticoid biosynthesis]
18. 17alpha-hydroxyprogesterone => 11-deoxycortisol (catalysed by CYP21 (CYP21A2); Rhea 50309; EC:1.14.14.16)
19. 11-deoxycortisol -> [Glucocorticoid biosynthesis]
20. 17alpha-hydroxypregnenolone => 17alpha-hydroxyprogesterone (catalysed by HSD3B1; Rhea 24077; EC:1.1.1.145)
21. 17alpha-hydroxypregnenolone => Pregnenetriol

Gene products (7): AKR1D1, CYP11A1, SRD5A1, SRD5A2, CYP21A2, CYP17A1, HSD3B1

Small molecules: Isoprogesterone, Pregnenetriol, 20R,22R-dihydroxycholesterol, Pregnenediol, 5beta-pregnane-3,20-dione, 3alpha-hydroxy-5beta-pregnan-20-one, 17alpha-hydroxyprogesterone, 17alpha-hydroxypregnenolone, Pregnanediol, 22R-Hydroxycholesterol, 11-deoxycorticosterone, Allopregnanolone, Cholesterol, 11-deoxycortisol, 20alpha-Hydroxyprogesterone, Pregnanediol-3-glucuronide, Progesterone, Pregnenolone, 5alpha-pregnane-3,20-dione

Linked pathways: Glucocorticoid biosynthesis; Mineralocorticoid biosynthesis
References:
- Schiffer L et al. (2019) Human steroid biosynthesis, metabolism and excretion are differentially reflected by serum and urine steroid metabolomes: A comprehensive review. J Steroid Biochem Mol Biol. PMID 31362062
- J Thomas Sanderson (2006) The steroid hormone biosynthesis pathway as a target for endocrine-disrupting chemicals Toxicol Sci .. PMID 16807284
- Chen M et al. (2011) Substrate specificity and inhibitor analyses of human steroid 5β-reductase (AKR1D1). Steroids. PMID 21255593